L-threonine biosynthesis in Parasutterella excrementihominis YIT 11859

Class: Amino-acid biosynthesis. Proteins placed by automatic annotation (unreviewed entries).

Sub-pathway: L-threonine from L-aspartate
Step 1 of 5: aspartate kinase (EC 2.7.2.4). Genes: HMPREF9439_00940 (F3QJ40)
  L-aspartate + ATP = 4-phospho-L-aspartate + ADP [RHEA:23776]
Step 2 of 5: aspartate-semialdehyde dehydrogenase (EC 1.2.1.11). Genes: asd (HMPREF9439_02232, F3QMQ3)
  L-aspartate 4-semialdehyde + phosphate + NADP(+) = 4-phospho-L-aspartate + NADPH + H(+) [RHEA:24284]
Step 4 of 5: homoserine kinase (EC 2.7.1.39). Genes: thrB (HMPREF9439_01752, F3QLD4)
  L-homoserine + ATP = O-phospho-L-homoserine + ADP + H(+) [RHEA:13985]
Step 5 of 5: threonine synthase (EC 4.2.3.1). Genes: HMPREF9439_01912 (F3QLT9)
  O-phospho-L-homoserine + H2O = L-threonine + phosphate [RHEA:10840]

Not placed at a step:
Other members. Genes: HMPREF9439_01913 (F3QLU0)
